Starch and sucrose metabolism - Actinopolyspora erythraea
KEGG pathway aey00500
Organism: Actinopolyspora erythraea (Prokaryotes > Bacteria > Actinomycetota > Actinopolyspora)
The steps and any description are KEGG's general ones. This genome's genes are matched to them by orthology.
Only part of this genome's gene assignments is listed here.
Class: Metabolism > Carbohydrate metabolism

Reactions
- D-Glucose 6-phosphate <=> D-Fructose 6-phosphate (R00771, EC 5.3.1.9). Catalysed by glucose-6-phosphate isomerase: CDG81_14495.
- UDP-glucose + D-Glucose 6-phosphate => alpha,alpha'-Trehalose 6-phosphate. UDP-glucose + alpha-D-Glucose 6-phosphate <=> UDP + alpha,alpha'-Trehalose 6-phosphate (R02737, EC 2.4.1.15). Catalysed by trehalose 6-phosphate synthase: CDG81_01855.
- Cellobiose => D-Glucose. Cellobiose + H2O <=> 2 D-Glucose (R00306, EC 3.2.1.21). Catalysed by beta-glucosidase: CDG81_08555, CDG81_10515; beta-glucosidase: CDG81_11290, CDG81_12840.
- Cellodextrin => Cellobiose + D-Glucose. Cellodextrin + (n-2) H2O <=> (n-2) D-Glucose + Cellobiose (R02887, EC 3.2.1.21). Catalysed by beta-glucosidase: CDG81_08555, CDG81_10515; beta-glucosidase: CDG81_11290, CDG81_12840.
- Maltose => D-Glucose. Maltose + H2O <=> 2 D-Glucose (R00028, EC 3.2.1.20). Catalysed by alpha-glucosidase: CDG81_05690, CDG81_05695.
- Sucrose => D-Glucose + D-Fructose. Sucrose + H2O <=> D-Fructose + D-Glucose (R00801, EC 3.2.1.20). Catalysed by alpha-glucosidase: CDG81_05690, CDG81_05695.
- D-Fructose => D-Fructose 6-phosphate. ATP + D-Fructose <=> ADP + D-Fructose 6-phosphate (R00760, EC 2.7.1.4). Catalysed by fructokinase: CDG81_02885.
- beta-D-Glucoside => D-Glucose. beta-D-Glucoside + H2O <=> D-Glucose + ROH (R03527, EC 3.2.1.21). Catalysed by beta-glucosidase: CDG81_08555, CDG81_10515; beta-glucosidase: CDG81_11290, CDG81_12840.
